Protein homeostasis > ubiquitin-proteasome system > ubiquitin-fold protein conjugation > ubiquitin conjugation (ubiquitylation) > ubiquitin-ligase E3 activities > RING-domain E3 ligase activities > RING-H2-class ligase activities > CTL-subclass ligase
Brachypodium distachyon, MapMan bin assignment (PLAZA 5.0)

Identifier: 19.2.2.1.4.3.3.3
Parent bin: Protein homeostasis > ubiquitin-proteasome system > ubiquitin-fold protein conjugation > ubiquitin conjugation (ubiquitylation) > ubiquitin-ligase E3 activities > RING-domain E3 ligase activities > RING-H2-class ligase activities

Genes assigned to this bin (17):
Bradi2g17592 LOC100822224 LOC100824004 LOC100824389 LOC100827066 LOC100829493 LOC100829650 LOC100831396 LOC100835307 LOC100835376 LOC100837445 LOC100841356 LOC100841715 LOC100842182 LOC100843433 LOC100845730 LOC100845910
